DNA replication in Whispovirus xiabaidian

Class: Genetic information processing. Proteins placed by automatic annotation (unreviewed entries).

Member: ribonucleoside-diphosphate reductase (EC 1.17.4.1). Genes: RR1 (wssv_01730, K7WJN5), A0A0S2E698, A0A2R2XF96, A0A2U8T4L6
  a 2'-deoxyribonucleoside 5'-diphosphate + [thioredoxin]-disulfide + H2O = a ribonucleoside 5'-diphosphate + [thioredoxin]-dithiol [RHEA:23252]
Other members. Genes: RR2 (Q77F39), RR1 (Q77F52), Q77HY9, Q910R0, A0A0S2E5T3, A0A0S2E5V5, A0A0S2E6W0, A0A0S2E783, A0A0S2E7J1, A0A0X9L6D3, A0A0X9Q6M3, A0A1Z2R9E4, A0A1Z2R9F8, A0A2D3I4S6, A0A2D3I4U8, A0A2I6SCC2, A0A2I6SCD0, A0A2R2XF80, A0A2U8T542, RR2 (wssv_01880, A0ACM8Q1H2)
